Protein lipoylation via endogenous pathway in Vallicoccus soli

Class: Protein modification. Proteins placed by automatic annotation (unreviewed entries).

Sub-pathway: protein N(6)-(lipoyl)lysine from octanoyl-[acyl-carrier-protein]
Step 1 of 2: lipoyl(octanoyl) transferase (EC 2.3.1.181). Genes: lipB (D5H78_06735, A0A3A3Z7X2)
  octanoyl-[ACP] + L-lysyl-[protein] = N(6)-octanoyl-L-lysyl-[protein] + holo-[ACP] + H(+) [RHEA:17665]
Step 2 of 2: lipoyl synthase (EC 2.8.1.8). Genes: lipA (D5H78_06740, A0A3A3Z5E7)
  [[Fe-S] cluster scaffold protein carrying a second [4Fe-4S](2+) cluster] + N(6)-octanoyl-L-lysyl-[protein] + 2 oxidized [2Fe-2S]-[ferredoxin] + 2 S-adenosyl-L-methionine + 4 H(+) = [[Fe-S] cluster scaffold protein] + N(6)-[(R)-dihydrolipoyl]-L-lysyl-[protein] + 4 Fe(3+) + 2 hydrogen sulfide + 2 5'-deoxyadenosine + 2 L-methionine + 2 reduced [2Fe-2S]-[ferredoxin] [RHEA:16585]
